Organism: Pyrococcus horikoshii OT3. Proteins placed by automatic annotation (unreviewed entries).

Sub-pathway: UDP-N-acetyl-alpha-D-glucosamine from N-acetyl-alpha-D-glucosamine 1-phosphate
Step 1 of 1: UDP-N-acetylglucosamine diphosphorylase (EC 2.7.7.23); glucosamine-1-phosphate N-acetyltransferase (EC 2.3.1.157). Genes: PH1925 (O59588)
  N-acetyl-alpha-D-glucosamine 1-phosphate + UTP + H(+) = UDP-N-acetyl-alpha-D-glucosamine + diphosphate [RHEA:13509]
  alpha-D-glucosamine 1-phosphate + acetyl-CoA = N-acetyl-alpha-D-glucosamine 1-phosphate + CoA + H(+) [RHEA:13725]

Pathway: UDP-N-acetyl-alpha-D-glucosamine biosynthesis (nucleotide-sugar biosynthesis) in Pyrococcus horikoshii OT3.
